Regulon: Gorai.001G251600 targets
Species: Gossypium raimondii
Database: PlantRegMap
Method: promoter scan with the factor's binding motif, no further support

Genes with the motif in their promoter (870):
Gorai.001G000800 Gorai.001G005200 Gorai.001G008200 Gorai.001G010700 Gorai.001G026200 Gorai.001G026900 Gorai.001G028800 Gorai.001G032400 Gorai.001G035200 Gorai.001G041100 Gorai.001G042000 Gorai.001G046200 Gorai.001G056700 Gorai.001G061400 Gorai.001G069600 Gorai.001G071800 Gorai.001G073300 Gorai.001G075700 Gorai.001G097800 Gorai.001G099600 Gorai.001G107700 Gorai.001G110400 Gorai.001G112400 Gorai.001G113900 Gorai.001G117700
Gorai.001G118500 Gorai.001G119900 Gorai.001G124200 Gorai.001G129700 Gorai.001G130400 Gorai.001G138300 Gorai.001G142500 Gorai.001G149300 Gorai.001G156600 Gorai.001G160700 Gorai.001G161100 Gorai.001G161900 Gorai.001G162000 Gorai.001G163300 Gorai.001G165100 Gorai.001G166300 Gorai.001G166600 Gorai.001G176500 Gorai.001G177500 Gorai.001G178900 Gorai.001G184300 Gorai.001G190300 Gorai.001G191800 Gorai.001G195700 Gorai.001G198200
Gorai.001G202600 Gorai.001G208600 Gorai.001G212500 Gorai.001G214900 Gorai.001G218900 Gorai.001G223500 Gorai.001G223700 Gorai.001G227000 Gorai.001G233700 Gorai.001G241900 Gorai.001G244900 Gorai.001G248500 Gorai.001G249400 Gorai.001G250000 Gorai.001G250700 Gorai.001G252500 Gorai.001G252700 Gorai.001G252900 Gorai.001G266200 Gorai.001G267200 Gorai.001G267500 Gorai.001G271200 Gorai.001G273200 Gorai.001G276300 Gorai.001G276600
Gorai.001G276800 Gorai.002G008500 Gorai.002G027100 Gorai.002G028000 Gorai.002G029900 Gorai.002G036400 Gorai.002G036700 Gorai.002G044100 Gorai.002G047000 Gorai.002G052600 Gorai.002G059900 Gorai.002G060200 Gorai.002G060700 Gorai.002G062800 Gorai.002G067000 Gorai.002G073100 Gorai.002G073200 Gorai.002G075400 Gorai.002G076200 Gorai.002G083600 Gorai.002G083800 Gorai.002G085300 Gorai.002G089300 Gorai.002G093500 Gorai.002G093600
Gorai.002G095300 Gorai.002G096500 Gorai.002G109700 Gorai.002G111200 Gorai.002G111300 Gorai.002G114500 Gorai.002G116800 Gorai.002G116900 Gorai.002G124300 Gorai.002G129400 Gorai.002G134200 Gorai.002G141100 Gorai.002G142800 Gorai.002G144100 Gorai.002G144900 Gorai.002G146500 Gorai.002G148100 Gorai.002G149300 Gorai.002G163100 Gorai.002G179000 Gorai.002G180400 Gorai.002G181200 Gorai.002G182900 Gorai.002G183600 Gorai.002G185800
Gorai.002G186600 Gorai.002G190700 Gorai.002G197700 Gorai.002G208700 Gorai.002G213000 Gorai.002G213100 Gorai.002G213900 Gorai.002G219700 Gorai.002G220200 Gorai.002G230400 Gorai.002G236000 Gorai.002G238800 Gorai.002G240000 Gorai.002G240100 Gorai.002G240700 Gorai.002G248000 Gorai.002G259000 Gorai.002G265500 Gorai.003G000200 Gorai.003G009300 Gorai.003G012400 Gorai.003G013000 Gorai.003G014500 Gorai.003G023100 Gorai.003G027100
Gorai.003G027800 Gorai.003G035300 Gorai.003G038400 Gorai.003G043500 Gorai.003G053400 Gorai.003G063900 Gorai.003G067100 Gorai.003G067800 Gorai.003G078800 Gorai.003G079000 Gorai.003G080700 Gorai.003G082100 Gorai.003G087100 Gorai.003G091700 Gorai.003G094200 Gorai.003G096100 Gorai.003G096300 Gorai.003G103000 Gorai.003G104200 Gorai.003G105400 Gorai.003G112500 Gorai.003G117700 Gorai.003G119300 Gorai.003G127700 Gorai.003G132400
Gorai.003G134100 Gorai.003G135700 Gorai.003G135800 Gorai.003G137600 Gorai.003G139800 Gorai.003G139900 Gorai.003G141400 Gorai.003G141700 Gorai.003G141800 Gorai.003G142700 Gorai.003G163200 Gorai.003G172200 Gorai.003G172600 Gorai.003G179300 Gorai.003G182500 Gorai.003G183500 Gorai.004G002100 Gorai.004G002700 Gorai.004G004900 Gorai.004G006000 Gorai.004G009000 Gorai.004G013200 Gorai.004G014500 Gorai.004G014900 Gorai.004G015500
Gorai.004G015900 Gorai.004G016000 Gorai.004G018900 Gorai.004G020200 Gorai.004G023000 Gorai.004G037900 Gorai.004G040100 Gorai.004G047300 Gorai.004G049500 Gorai.004G057300 Gorai.004G071600 Gorai.004G081800 Gorai.004G084900 Gorai.004G088100 Gorai.004G097200 Gorai.004G102300 Gorai.004G111400 Gorai.004G113100 Gorai.004G118600 Gorai.004G126200 Gorai.004G137800 Gorai.004G146700 Gorai.004G157000 Gorai.004G160200 Gorai.004G166100
Gorai.004G166400 Gorai.004G166900 Gorai.004G169200 Gorai.004G171600 Gorai.004G172200 Gorai.004G182600 Gorai.004G184400 Gorai.004G186800 Gorai.004G192100 Gorai.004G198500 Gorai.004G202200 Gorai.004G203500 Gorai.004G207200 Gorai.004G214700 Gorai.004G217400 Gorai.004G217700 Gorai.004G221900 Gorai.004G236900 Gorai.004G240800 Gorai.004G241300 Gorai.004G243900 Gorai.004G247600 Gorai.004G255600 Gorai.004G256300 Gorai.004G261500
Gorai.004G271400 Gorai.004G271600 Gorai.004G278400 Gorai.004G278700 Gorai.004G283200 Gorai.004G285600 Gorai.004G293000 Gorai.005G002100 Gorai.005G005300 Gorai.005G018000 Gorai.005G022800 Gorai.005G031800 Gorai.005G040000 Gorai.005G040200 Gorai.005G040300 Gorai.005G047200 Gorai.005G052800 Gorai.005G055900 Gorai.005G068400 Gorai.005G080200 Gorai.005G082500 Gorai.005G091600 Gorai.005G093100 Gorai.005G095400 Gorai.005G100000
Gorai.005G103200 Gorai.005G107500 Gorai.005G113300 Gorai.005G114600 Gorai.005G117500 Gorai.005G119000 Gorai.005G120100 Gorai.005G127800 Gorai.005G130400 Gorai.005G136800 Gorai.005G149700 Gorai.005G149800 Gorai.005G153100 Gorai.005G153500 Gorai.005G178700 Gorai.005G178800 Gorai.005G193000 Gorai.005G193200 Gorai.005G197300 Gorai.005G198300 Gorai.005G209400 Gorai.005G221100 Gorai.005G223100 Gorai.005G236800 Gorai.005G248400
Gorai.005G252600 Gorai.005G255900 Gorai.005G261900 Gorai.005G264700 Gorai.006G013600 Gorai.006G015400 Gorai.006G015700 Gorai.006G016100 Gorai.006G025900 Gorai.006G031800 Gorai.006G033800 Gorai.006G037800 Gorai.006G039600 Gorai.006G040000 Gorai.006G041800 Gorai.006G043900 Gorai.006G049300 Gorai.006G051000 Gorai.006G052500 Gorai.006G053100 Gorai.006G055600 Gorai.006G066100 Gorai.006G085000 Gorai.006G095200 Gorai.006G097700
Gorai.006G098000 Gorai.006G099500 Gorai.006G099700 Gorai.006G104000 Gorai.006G116600 Gorai.006G124700 Gorai.006G139300 Gorai.006G149800 Gorai.006G183600 Gorai.006G186200 Gorai.006G187100 Gorai.006G191600 Gorai.006G191700 Gorai.006G199500 Gorai.006G200400 Gorai.006G200700 Gorai.006G201600 Gorai.006G202800 Gorai.006G208400 Gorai.006G211700 Gorai.006G219800 Gorai.006G225100 Gorai.006G227400 Gorai.006G229100 Gorai.006G230700
Gorai.006G234100 Gorai.006G249400 Gorai.006G263900 Gorai.006G270900 Gorai.006G273100 Gorai.006G273800 Gorai.007G006300 Gorai.007G008100 Gorai.007G008500 Gorai.007G014300 Gorai.007G015000 Gorai.007G015100 Gorai.007G021500 Gorai.007G022100 Gorai.007G030000 Gorai.007G038000 Gorai.007G040700 Gorai.007G044300 Gorai.007G050600 Gorai.007G052200 Gorai.007G055600 Gorai.007G056700 Gorai.007G057100 Gorai.007G057900 Gorai.007G058500
Gorai.007G058600 Gorai.007G060100 Gorai.007G072100 Gorai.007G076200 Gorai.007G092000 Gorai.007G096400 Gorai.007G096600 Gorai.007G098700 Gorai.007G106600 Gorai.007G110800 Gorai.007G111400 Gorai.007G114100 Gorai.007G114800 Gorai.007G119200 Gorai.007G127900 Gorai.007G134200 Gorai.007G138900 Gorai.007G143200 Gorai.007G143800 Gorai.007G146000 Gorai.007G147900 Gorai.007G153600 Gorai.007G158800 Gorai.007G166500 Gorai.007G166600
Gorai.007G178500 Gorai.007G179000 Gorai.007G180300 Gorai.007G183300 Gorai.007G188100 Gorai.007G191100 Gorai.007G194000 Gorai.007G200500 Gorai.007G209900 Gorai.007G233400 Gorai.007G233500 Gorai.007G248500 Gorai.007G262500 Gorai.007G282100 Gorai.007G283200 Gorai.007G291200 Gorai.007G291800 Gorai.007G293200 Gorai.007G295400 Gorai.007G296000 Gorai.007G310200 Gorai.007G318700 Gorai.007G319100 Gorai.007G325300 Gorai.007G327500
Gorai.007G335000 Gorai.007G342300 Gorai.007G344500 Gorai.007G352400 Gorai.007G354800 Gorai.007G355200 Gorai.007G357600 Gorai.007G358300 Gorai.007G367700 Gorai.007G370300 Gorai.007G370400 Gorai.007G371900 Gorai.007G373400 Gorai.007G374800 Gorai.007G375600 Gorai.007G376100 Gorai.007G380200 Gorai.008G000400 Gorai.008G008800 Gorai.008G015300 Gorai.008G021900 Gorai.008G024700 Gorai.008G029000 Gorai.008G036300 Gorai.008G056000
Gorai.008G064300 Gorai.008G073000 Gorai.008G077300 Gorai.008G086600 Gorai.008G089200 Gorai.008G091300 Gorai.008G097000 Gorai.008G100200 Gorai.008G102200 Gorai.008G102300 Gorai.008G111700 Gorai.008G117500 Gorai.008G119000 Gorai.008G123200 Gorai.008G124300 Gorai.008G129500 Gorai.008G150700 Gorai.008G153600 Gorai.008G161600 Gorai.008G167500 Gorai.008G169300 Gorai.008G170000 Gorai.008G170100 Gorai.008G173400 Gorai.008G178800
Gorai.008G180900 Gorai.008G183300 Gorai.008G191100 Gorai.008G193900 Gorai.008G197200 Gorai.008G198100 Gorai.008G198300 Gorai.008G200800 Gorai.008G202200 Gorai.008G203500 Gorai.008G204000 Gorai.008G205200 Gorai.008G210200 Gorai.008G214000 Gorai.008G216100 Gorai.008G219000 Gorai.008G221900 Gorai.008G223700 Gorai.008G236300 Gorai.008G238700 Gorai.008G261500 Gorai.008G263000 Gorai.008G263500 Gorai.008G268300 Gorai.008G280600
Gorai.008G282600 Gorai.009G010200 Gorai.009G016300 Gorai.009G018000 Gorai.009G019900 Gorai.009G023200 Gorai.009G023700 Gorai.009G032100 Gorai.009G032200 Gorai.009G038500 Gorai.009G039500 Gorai.009G047100 Gorai.009G048600 Gorai.009G057300 Gorai.009G057800 Gorai.009G065100 Gorai.009G065300 Gorai.009G069200 Gorai.009G076500 Gorai.009G082500 Gorai.009G084700 Gorai.009G088600 Gorai.009G092600 Gorai.009G096000 Gorai.009G098100
Gorai.009G104200 Gorai.009G111400 Gorai.009G113500 Gorai.009G131400 Gorai.009G135900 Gorai.009G140500 Gorai.009G144600 Gorai.009G147200 Gorai.009G155000 Gorai.009G162800 Gorai.009G165200 Gorai.009G166100 Gorai.009G168700 Gorai.009G170100 Gorai.009G172500 Gorai.009G182000 Gorai.009G186500 Gorai.009G187700 Gorai.009G189700 Gorai.009G190800 Gorai.009G196700 Gorai.009G197300 Gorai.009G199400 Gorai.009G200000 Gorai.009G203100
Gorai.009G207900 Gorai.009G208400 Gorai.009G211100 Gorai.009G214000 Gorai.009G214100 Gorai.009G215400 Gorai.009G216100 Gorai.009G220200 Gorai.009G220300 Gorai.009G222500 Gorai.009G226700 Gorai.009G235900 Gorai.009G239000 Gorai.009G241100 Gorai.009G245200 Gorai.009G249400 Gorai.009G253100 Gorai.009G266200 Gorai.009G267900 Gorai.009G268000 Gorai.009G271500 Gorai.009G274900 Gorai.009G276500 Gorai.009G281900 Gorai.009G286700
Gorai.009G298300 Gorai.009G305900 Gorai.009G309400 Gorai.009G310100 Gorai.009G310700 Gorai.009G310900 Gorai.009G313200 Gorai.009G320100 Gorai.009G336400 Gorai.009G344000 Gorai.009G347400 Gorai.009G347500 Gorai.009G348500 Gorai.009G351200 Gorai.009G352700 Gorai.009G352900 Gorai.009G353100 Gorai.009G362700 Gorai.009G373600 Gorai.009G375200 Gorai.009G375400 Gorai.009G375700 Gorai.009G379200 Gorai.009G385400 Gorai.009G389500
Gorai.009G391800 Gorai.009G398400 Gorai.009G401200 Gorai.009G407200 Gorai.009G412800 Gorai.009G416900 Gorai.009G419600 Gorai.009G421900 Gorai.009G422400 Gorai.009G424300 Gorai.009G425900 Gorai.009G426800 Gorai.009G431000 Gorai.009G436300 Gorai.009G438000 Gorai.009G440400 Gorai.009G440800 Gorai.009G444900 Gorai.009G452500 Gorai.009G453600 Gorai.010G000300 Gorai.010G001800 Gorai.010G016400 Gorai.010G016500 Gorai.010G017100
Gorai.010G017500 Gorai.010G020300 Gorai.010G023800 Gorai.010G027200 Gorai.010G029700 Gorai.010G033900 Gorai.010G034800 Gorai.010G036900 Gorai.010G043300 Gorai.010G048300 Gorai.010G049700 Gorai.010G054400 Gorai.010G055900 Gorai.010G064100 Gorai.010G066300 Gorai.010G067700 Gorai.010G071200 Gorai.010G071900 Gorai.010G076600 Gorai.010G081400 Gorai.010G081500 Gorai.010G083000 Gorai.010G095500 Gorai.010G098400 Gorai.010G101600
Gorai.010G102300 Gorai.010G112700 Gorai.010G118400 Gorai.010G136400 Gorai.010G137300 Gorai.010G138200 Gorai.010G139000 Gorai.010G141200 Gorai.010G147300 Gorai.010G157100 Gorai.010G157400 Gorai.010G169500 Gorai.010G177100 Gorai.010G178800 Gorai.010G180600 Gorai.010G181700 Gorai.010G185300 Gorai.010G186600 Gorai.010G186900 Gorai.010G194500 Gorai.010G197800 Gorai.010G200100 Gorai.010G200800 Gorai.010G205000 Gorai.010G207600
Gorai.010G212400 Gorai.010G214200 Gorai.010G215700 Gorai.010G216700 Gorai.010G218600 Gorai.010G219500 Gorai.010G220900 Gorai.010G222700 Gorai.010G224500 Gorai.010G225700 Gorai.010G234600 Gorai.010G235000 Gorai.010G241100 Gorai.010G242600 Gorai.010G247500 Gorai.010G250700 Gorai.010G253600 Gorai.010G254300 Gorai.010G255900 Gorai.011G002700 Gorai.011G007400 Gorai.011G015400 Gorai.011G023500 Gorai.011G025200 Gorai.011G038000
Gorai.011G042000 Gorai.011G042200 Gorai.011G045200 Gorai.011G048300 Gorai.011G051000 Gorai.011G055300 Gorai.011G061800 Gorai.011G063000 Gorai.011G064500 Gorai.011G064600 Gorai.011G088300 Gorai.011G094300 Gorai.011G097700 Gorai.011G120000 Gorai.011G127000 Gorai.011G128000 Gorai.011G132500 Gorai.011G132800 Gorai.011G136600 Gorai.011G138900 Gorai.011G140800 Gorai.011G142600 Gorai.011G146200 Gorai.011G150400 Gorai.011G161900
Gorai.011G172500 Gorai.011G173700 Gorai.011G177300 Gorai.011G178000 Gorai.011G185800 Gorai.011G186800 Gorai.011G187200 Gorai.011G191200 Gorai.011G196200 Gorai.011G201200 Gorai.011G204500 Gorai.011G209100 Gorai.011G212200 Gorai.011G228200 Gorai.011G228500 Gorai.011G231100 Gorai.011G231900 Gorai.011G234900 Gorai.011G240200 Gorai.011G244600 Gorai.011G246100 Gorai.011G253100 Gorai.011G269300 Gorai.011G271400 Gorai.011G274200
Gorai.011G278500 Gorai.011G284600 Gorai.011G288300 Gorai.011G292300 Gorai.011G292700 Gorai.011G295500 Gorai.012G000300 Gorai.012G008100 Gorai.012G009000 Gorai.012G010500 Gorai.012G012400 Gorai.012G018500 Gorai.012G020000 Gorai.012G024000 Gorai.012G028900 Gorai.012G035800 Gorai.012G055300 Gorai.012G058500 Gorai.012G061100 Gorai.012G063400 Gorai.012G070000 Gorai.012G077100 Gorai.012G090900 Gorai.012G091800 Gorai.012G093100
Gorai.012G095400 Gorai.012G096800 Gorai.012G098200 Gorai.012G098400 Gorai.012G109200 Gorai.012G114800 Gorai.012G120200 Gorai.012G121100 Gorai.012G121600 Gorai.012G143600 Gorai.012G149400 Gorai.012G150000 Gorai.012G161600 Gorai.012G166200 Gorai.012G166500 Gorai.012G171900 Gorai.012G172900 Gorai.012G174700 Gorai.012G176100 Gorai.012G184800 Gorai.013G001700 Gorai.013G002000 Gorai.013G008100 Gorai.013G013200 Gorai.013G023300
Gorai.013G025200 Gorai.013G025300 Gorai.013G037600 Gorai.013G037700 Gorai.013G041100 Gorai.013G044000 Gorai.013G050000 Gorai.013G050700 Gorai.013G052400 Gorai.013G053500 Gorai.013G058500 Gorai.013G062200 Gorai.013G068800 Gorai.013G070000 Gorai.013G071000 Gorai.013G071500 Gorai.013G072300 Gorai.013G072800 Gorai.013G079800 Gorai.013G080600 Gorai.013G080700 Gorai.013G084700 Gorai.013G085000 Gorai.013G090100 Gorai.013G093700
Gorai.013G109600 Gorai.013G111200 Gorai.013G114600 Gorai.013G116100 Gorai.013G122200 Gorai.013G135300 Gorai.013G135500 Gorai.013G135600 Gorai.013G135700 Gorai.013G135800 Gorai.013G135900 Gorai.013G136000 Gorai.013G136100 Gorai.013G136200 Gorai.013G136300 Gorai.013G141200 Gorai.013G141300 Gorai.013G156300 Gorai.013G160300 Gorai.013G168500 Gorai.013G179200 Gorai.013G180900 Gorai.013G184500 Gorai.013G195100 Gorai.013G196300
Gorai.013G200400 Gorai.013G202900 Gorai.013G203400 Gorai.013G214200 Gorai.013G217200 Gorai.013G225400 Gorai.013G228600 Gorai.013G255100 Gorai.013G255700 Gorai.013G258900 Gorai.013G260900 Gorai.013G261200 Gorai.013G264100 Gorai.013G264200 Gorai.013G265200 Gorai.N001200 Gorai.N002300 Gorai.N004400 Gorai.N007100 Gorai.N018500
